# amino acid metabolism > synthesis > central amino acid metabolism > alanine

Organism: Chlamydomonas reinhardtii
Source: MapMan bin assignment (MapMan 3, JGI v5.5)

amino acid metabolism > synthesis > central amino acid metabolism > alanine > alanine-glyoxylate aminotransferase (1):
CHLRE_16g650700v5

amino acid metabolism > synthesis > central amino acid metabolism > alanine > alanine aminotransferase (1):
CHLRE_06g284700v5

Identifier: 13.1.1.3
Parent bin: amino acid metabolism > synthesis > central amino acid metabolism
Child terms with annotated genes: amino acid metabolism > synthesis > central amino acid metabolism > alanine > alanine-glyoxylate aminotransferase (1); amino acid metabolism > synthesis > central amino acid metabolism > alanine > alanine aminotransferase (1)
